MapMan bin: Protein homeostasis > protein quality control > ribosome-associated chaperone activities > NAC chaperone heterodimer
Species: Lupinus albus
Database: MapMan bin assignment (PLAZA 5.0)
Identifier: 19.1.2.1
Parent bin: Protein homeostasis > protein quality control > ribosome-associated chaperone activities
Child terms with annotated genes: Protein homeostasis > protein quality control > ribosome-associated chaperone activities > NAC chaperone heterodimer > subunit alpha (9); Protein homeostasis > protein quality control > ribosome-associated chaperone activities > NAC chaperone heterodimer > subunit beta (4)

Protein homeostasis > protein quality control > ribosome-associated chaperone activities > NAC chaperone heterodimer > subunit alpha (9):
Lalb_Chr21g0316811, Lalb_Chr02g0156701, Lalb_Chr02g0156681, Lalb_Chr08g0239531, Lalb_Chr08g0239521, Lalb_Chr06g0173721, Lalb_Chr23g0271991, Lalb_Chr11g0067461, Lalb_Chr23g0271981

Protein homeostasis > protein quality control > ribosome-associated chaperone activities > NAC chaperone heterodimer > subunit beta (4):
Lalb_Chr01g0002281, Lalb_Chr01g0002301, Lalb_Chr03g0025481, Lalb_Chr19g0138831
